Fatty acid biosynthesis in Algoriphagus sanaruensis

Class: Lipid metabolism. Proteins placed by automatic annotation (unreviewed entries).

Member: beta-ketoacyl-[acyl-carrier-protein] synthase III (EC 2.3.1.180). Genes: fabH (AO498_09440, A0A142END7), fabH (AO498_13370, A0A142EQM7)
  malonyl-[ACP] + acetyl-CoA + H(+) = 3-oxobutanoyl-[ACP] + CO2 + CoA [RHEA:12080]
Member: 3-oxoacyl-[acyl-carrier-protein] reductase (EC 1.1.1.100). Genes: AO498_16415 (A0A142ESD3)
  a (3R)-hydroxyacyl-[ACP] + NADP(+) = a 3-oxoacyl-[ACP] + NADPH + H(+) [RHEA:17397]
Member: beta-ketoacyl-[acyl-carrier-protein] synthase I (EC 2.3.1.41); beta-ketoacyl-[acyl-carrier-protein] synthase II (EC 2.3.1.179). Genes: AO498_13205 (A0A142EQJ4)
  a fatty acyl-[ACP] + malonyl-[ACP] + H(+) = a 3-oxoacyl-[ACP] + holo-[ACP] + CO2 [RHEA:22836]
  (9Z)-hexadecenoyl-[ACP] + malonyl-[ACP] + H(+) = 3-oxo-(11Z)-octadecenoyl-[ACP] + holo-[ACP] + CO2 [RHEA:55040]
Other members. Genes: AO498_09430 (A0A142END5), acpP (AO498_13200, A0A142EQJ3)
